A KEGG organism pathway
Organism: Magallana angulata (Portugese oyster) (Eukaryotes > Animals > other Protostomes > Mollusks)
Projected from a reference pathway through KEGG orthologs, so not all of it need apply to this organism.

Reactions
  Phenylpyruvate <=> L-Phenylalanine. L-Phenylalanine + 2-Oxoglutarate <=> Phenylpyruvate + L-Glutamate (R00694, EC 2.6.1.1, 2.6.1.5). Catalysed by tyrosine aminotransferase: 128188630; aspartate aminotransferase, cytoplasmic: 128180445; aspartate aminotransferase, mitochondrial: 128190599.
  3-(4-Hydroxyphenyl)pyruvate <=> L-Tyrosine. L-Tyrosine + 2-Oxoglutarate <=> 3-(4-Hydroxyphenyl)pyruvate + L-Glutamate (R00734, EC 2.6.1.1, 2.6.1.5). Catalysed by tyrosine aminotransferase: 128188630; aspartate aminotransferase, cytoplasmic: 128180445; aspartate aminotransferase, mitochondrial: 128190599.
  L-Phenylalanine => Phenylpyruvate. L-Phenylalanine + H2O + Oxygen <=> Phenylpyruvate + Ammonia + Hydrogen peroxide (R00689, EC 1.4.3.2). Catalysed by L-amino-acid oxidase: 128178369.
  L-Phenylalanine => L-Tyrosine. Tetrahydrobiopterin + L-Phenylalanine + Oxygen <=> Dihydrobiopterin + L-Tyrosine + H2O (R01795, EC 1.14.16.1). Catalysed by phenylalanine-4-hydroxylase: 128182878, 128184274, 128184658, 128169886.
  L-Tyrosine => 3-(4-Hydroxyphenyl)pyruvate. L-Tyrosine + H2O + Oxygen <=> 3-(4-Hydroxyphenyl)pyruvate + Ammonia + Hydrogen peroxide (R00729, EC 1.4.3.2). Catalysed by L-amino-acid oxidase: 128178369.

This pathway is Phenylalanine, tyrosine and tryptophan biosynthesis - Magallana angulata (Portugese oyster).
KEGG pathway canu00400
Class: Metabolism > Amino acid metabolism
